MapMan bin: Protein biosynthesis > ribosome biogenesis > rRNA biosynthesis > post-transcriptional rRNA modification > methylation > C/D small nucleolar ribonucleoprotein (snoRNP) rRNA methylation complex
Species: Davidia involucrata
Database: MapMan bin assignment (PLAZA 5.0)
Identifier: 17.1.1.2.1.5
Parent bin: Protein biosynthesis > ribosome biogenesis > rRNA biosynthesis > post-transcriptional rRNA modification > methylation
Child terms with annotated genes: Protein biosynthesis > ribosome biogenesis > rRNA biosynthesis > post-transcriptional rRNA modification > methylation > C/D small nucleolar ribonucleoprotein (snoRNP) rRNA methylation complex > methyltransferase component Nop1/fibrillarin (2); Protein biosynthesis > ribosome biogenesis > rRNA biosynthesis > post-transcriptional rRNA modification > methylation > C/D small nucleolar ribonucleoprotein (snoRNP) rRNA methylation complex > snoRNP scaffold component Nop56 (2); Protein biosynthesis > ribosome biogenesis > rRNA biosynthesis > post-transcriptional rRNA modification > methylation > C/D small nucleolar ribonucleoprotein (snoRNP) rRNA methylation complex > snoRNP scaffold component Nop58 (2); Protein biosynthesis > ribosome biogenesis > rRNA biosynthesis > post-transcriptional rRNA modification > methylation > C/D small nucleolar ribonucleoprotein (snoRNP) rRNA methylation complex > component Snu13 (3); Protein biosynthesis > ribosome biogenesis > rRNA biosynthesis > post-transcriptional rRNA modification > methylation > C/D small nucleolar ribonucleoprotein (snoRNP) rRNA methylation complex > auxiliary assembly component NUFIP (1)

Protein biosynthesis > ribosome biogenesis > rRNA biosynthesis > post-transcriptional rRNA modification > methylation > C/D small nucleolar ribonucleoprotein (snoRNP) rRNA methylation complex > methyltransferase component Nop1/fibrillarin (2):
Dinv28401, Dinv35236

Protein biosynthesis > ribosome biogenesis > rRNA biosynthesis > post-transcriptional rRNA modification > methylation > C/D small nucleolar ribonucleoprotein (snoRNP) rRNA methylation complex > snoRNP scaffold component Nop56 (2):
- Dinv04863
- Dinv11152

Protein biosynthesis > ribosome biogenesis > rRNA biosynthesis > post-transcriptional rRNA modification > methylation > C/D small nucleolar ribonucleoprotein (snoRNP) rRNA methylation complex > snoRNP scaffold component Nop58 (2):
Dinv03355 Dinv04272

Protein biosynthesis > ribosome biogenesis > rRNA biosynthesis > post-transcriptional rRNA modification > methylation > C/D small nucleolar ribonucleoprotein (snoRNP) rRNA methylation complex > component Snu13 (3):
- Dinv35544
- Dinv36532
- Dinv37118

Protein biosynthesis > ribosome biogenesis > rRNA biosynthesis > post-transcriptional rRNA modification > methylation > C/D small nucleolar ribonucleoprotein (snoRNP) rRNA methylation complex > auxiliary assembly component NUFIP (1):
- Dinv24591
